CTP biosynthesis via de novo pathway in Paucihalobacter ruber

Class: Pyrimidine metabolism. Proteins placed by automatic annotation (unreviewed entries).

Sub-pathway: UDP from UMP (UMPK route)
Step 1 of 1: UMP kinase (EC 2.7.4.22). Genes: pyrH (FJ651_02945, A0A506PQA9)
  UMP + ATP = UDP + ADP [RHEA:24400]

Sub-pathway: CTP from UDP
Step 2 of 2: CTP synthase (glutamine hydrolyzing) (EC 6.3.4.2). Genes: pyrG (FJ651_11410, A0A506PH49)
  UTP + L-glutamine + ATP + H2O = CTP + L-glutamate + ADP + phosphate + 2 H(+) [RHEA:26426]
  L-glutamine + H2O = L-glutamate + NH4(+) [RHEA:15889]
  UTP + NH4(+) + ATP = CTP + ADP + phosphate + 2 H(+) [RHEA:16597]
